Vesicle trafficking > post-Golgi trafficking > clathrin coated vesicle (CCV) machinery > AP-5 cargo adaptor complex > large subunit zeta (AP5Z)
Zostera marina, MapMan bin assignment (PLAZA 5.0)

Identifier: 22.3.1.6.1
Parent bin: Vesicle trafficking > post-Golgi trafficking > clathrin coated vesicle (CCV) machinery > AP-5 cargo adaptor complex

Genes assigned to this bin (1):
- Zosma06g18700
